Bacterial chemotaxis - Rhodoferax ferrireducens
KEGG pathway rfr02030
Organism: Rhodoferax ferrireducens (Prokaryotes > Bacteria > Betaproteobacteria > Rhodoferax)
Derived from the reference map by orthology, which does not show that the pathway is active here.
Class: Cellular Processes > Cell motility

[Interactions and regulation (reference wiring, genes placed by orthology)]
  Rfer_0901 [cheA]/Rfer_0567 [cheA] activates Rfer_0899 [cheY]/Rfer_0566 [cheY]/Rfer_3704 [cheY], Rfer_0571 [cheB] group (Rfer_0571 [cheB], Rfer_0906 [cheB], Rfer_2357 [cheB], Rfer_3013 [cheBR], Rfer_2355 [cheBR]) and Rfer_0364 [cheV] by phosphorylation.
  Rfer_0571 [cheB] group activates and inhibits Rfer_0898 [mcp] group (Rfer_0898 [mcp], Rfer_0902 [mcp], Rfer_3137 [mcp], Rfer_3610 [mcp], Rfer_3449 [mcp], Rfer_3937 [mcp], Rfer_0925 [mcp], Rfer_3609 [mcp], Rfer_2354 [mcp], Rfer_1480 [mcp], Rfer_2225 [mcp], Rfer_2507 [mcp]) and Rfer_0120 [aer] by demethylation.
  Rfer_0120 [aer] activates the complex of Rfer_0991 [cheW] group (Rfer_0991 [cheW], Rfer_0903 [cheW], Rfer_0568 [cheW], Rfer_1476 [cheW], Rfer_0924 [cheW]) + Rfer_0901 [cheA]/Rfer_0567 [cheA].
  Rfer_0898 [mcp] group activates the complex of Rfer_0991 [cheW] group + Rfer_0901 [cheA]/Rfer_0567 [cheA].
  Rfer_0899 [cheY]/Rfer_0566 [cheY]/Rfer_3704 [cheY] acts indirectly on the complex of Rfer_0558 [fliN] + Rfer_0557 [fliM] + Rfer_0551 [fliG].
  Rfer_0899 [cheY]/Rfer_0566 [cheY]/Rfer_3704 [cheY] dissociates from Rfer_1888 [cheC].
  Rfer_1888 [cheC] binds Rfer_0905 [cheD]/Rfer_0570 [cheD].
  Rfer_0905 [cheD]/Rfer_0570 [cheD] activates Rfer_0898 [mcp] group and Rfer_0120 [aer].
  The complex of Rfer_0558 [fliN] + Rfer_0557 [fliM] + Rfer_0551 [fliG] acts indirectly on the complex of Rfer_3702 [motA] + Rfer_3703 [motB].
  Rfer_0569 [cheR] group (Rfer_0569 [cheR], Rfer_0904 [cheR], Rfer_3013 [cheBR], Rfer_2355 [cheBR]) activates and inhibits Rfer_0898 [mcp] group and Rfer_0120 [aer] by methylation.
  Rfer_3705 [cheZ] inhibits Rfer_0899 [cheY]/Rfer_0566 [cheY]/Rfer_3704 [cheY] by dephosphorylation.
  Rfer_0558 [fliN] inhibits Rfer_0899 [cheY]/Rfer_0566 [cheY]/Rfer_3704 [cheY] by dephosphorylation.
  D-Ribose activates Rfer_0438 [rbsB]/Rfer_3131 [rbsB].
  Dipeptide activates Rfer_1949 [dppA].

[Genes]
  Rfer_0898: methyl-accepting chemotaxis sensory transducer [K03406]
  Rfer_0902: methyl-accepting chemotaxis sensory transducer [K03406]
  Rfer_3137: methyl-accepting chemotaxis sensory transducer [K03406]
  Rfer_3610: methyl-accepting chemotaxis sensory transducer [K03406]
  Rfer_3449: methyl-accepting chemotaxis sensory transducer [K03406]
  Rfer_3937: methyl-accepting chemotaxis sensory transducer [K03406]
  Rfer_0925: methyl-accepting chemotaxis sensory transducer [K03406]
  Rfer_3609: methyl-accepting chemotaxis sensory transducer [K03406]
  Rfer_2354: methyl-accepting chemotaxis sensory transducer [K03406]
  Rfer_1480: methyl-accepting chemotaxis sensory transducer [K03406]
  Rfer_2225: methyl-accepting chemotaxis sensory transducer [K03406]
  Rfer_2507: methyl-accepting chemotaxis sensory transducer [K03406]
  Rfer_0120: methyl-accepting chemotaxis sensory transducer with Pas/Pac sensor [K03776]
  Rfer_0438: periplasmic binding protein/LacI transcriptional regulator [K10439]
  Rfer_3131: periplasmic binding protein/LacI transcriptional regulator [K10439]
  Rfer_1949: extracellular solute-binding protein, family 5 [K12368]
  Rfer_0901: CheA signal transduction histidine kinases [K03407; EC 2.7.13.3]
  Rfer_0567: CheA signal transduction histidine kinases [K03407; EC 2.7.13.3]
  Rfer_0991: CheW protein [K03408]
  Rfer_0903: CheW protein [K03408]
  Rfer_0568: CheW protein [K03408]
  Rfer_1476: CheW protein [K03408]
  Rfer_0924: CheW protein [K03408]
  Rfer_0899: response regulator receiver domain protein [K03413]
  Rfer_0566: response regulator receiver domain protein [K03413]
  Rfer_3704: response regulator receiver domain protein [K03413]
  Rfer_1888: CheC, inhibitor of MCP methylation [K03410]
  Rfer_3705: chemotaxis phosphatase, CheZ [K03414]
  Rfer_0571: response regulator receiver modulated CheB methylesterase [K03412; EC 3.1.1.61, 3.5.1.44]
  Rfer_0906: response regulator receiver modulated CheB methylesterase [K03412; EC 3.1.1.61, 3.5.1.44]
  Rfer_2357: CheB methylesterase [K03412; EC 3.1.1.61, 3.5.1.44]
  Rfer_3013: MCP methyltransferase, CheR-type [K13924; EC 2.1.1.80, 3.1.1.61]
  Rfer_2355: MCP methyltransferase/methylesterase, CheR/CheB with PAS/PAC sensor [K13924; EC 2.1.1.80, 3.1.1.61]
  Rfer_0364: response regulator receiver modulated CheW protein [K03415]
  Rfer_0905: CheD, stimulates methylation of MCP proteins [K03411; EC 3.5.1.44]
  Rfer_0570: CheD, stimulates methylation of MCP proteins [K03411; EC 3.5.1.44]
  Rfer_0569: MCP methyltransferase, CheR-type [K00575; EC 2.1.1.80]
  Rfer_0904: MCP methyltransferase, CheR-type [K00575; EC 2.1.1.80]
  Rfer_0551: flagellar motor switch protein FliG [K02410]
  Rfer_0557: flagellar motor switch protein FliM [K02416]
  Rfer_0558: Flagellar motor switch FliN [K02417]
  Rfer_3702: MotA/TolQ/ExbB proton channel [K02556]
  Rfer_3703: OmpA/MotB [K02557]
